MapMan bin: Cytoskeleton organisation > microtubular network > microtubule dynamics > microtubule (MT) plus-end-tracking
Species: Solanum lycopersicum
Database: MapMan bin assignment (PLAZA 5.0)
Identifier: 20.1.5.1
Parent bin: Cytoskeleton organisation > microtubular network > microtubule dynamics
Child terms with annotated genes: Cytoskeleton organisation > microtubular network > microtubule dynamics > microtubule (MT) plus-end-tracking > MT plus-end-tracking protein (EB1) (2); Cytoskeleton organisation > microtubular network > microtubule dynamics > microtubule (MT) plus-end-tracking > MT plus-end-tracking protein (GPT) (1); Cytoskeleton organisation > microtubular network > microtubule dynamics > microtubule (MT) plus-end-tracking > MT plus-end-tracking protein (SPR1) (5)

Cytoskeleton organisation > microtubular network > microtubule dynamics > microtubule (MT) plus-end-tracking > MT plus-end-tracking protein (EB1) (2):
- LOC101248633 (microtubule-associated protein RP/EB family member 1C)
- LOC101264612 (microtubule-associated protein RP/EB family member 1B)

Cytoskeleton organisation > microtubular network > microtubule dynamics > microtubule (MT) plus-end-tracking > MT plus-end-tracking protein (GPT) (1):
Solyc09g007340.4

Cytoskeleton organisation > microtubular network > microtubule dynamics > microtubule (MT) plus-end-tracking > MT plus-end-tracking protein (SPR1) (5):
LOC101257849, LOC101265332, LOC101258583, LOC101247844, LOC101256145
